# Biosynthesis of various siderophores - Dietzia lutea
KEGG pathway dlu00975
Organism: Dietzia lutea (Prokaryotes > Bacteria > Actinomycetota > Dietzia)
The steps and any description are KEGG's general ones. This genome's genes are matched to them by orthology.
Class: Metabolism > Biosynthesis of other secondary metabolites

Reactions
Links L-Aspartate 4-semialdehyde and L-2,4-Diaminobutanoate. L-Glutamate + L-Aspartate 4-semialdehyde <=> 2-Oxoglutarate + L-2,4-Diaminobutanoate (R06977, EC 2.6.1.76). Catalysed by diaminobutyrate-2-oxoglutarate transaminase: A6035_15030.
Links L-2,4-Diaminobutanoate and 1,3-Diaminopropane. L-2,4-Diaminobutanoate <=> 1,3-Diaminopropane + CO2 (R07650, EC 4.1.1.86). Catalysed by L-2,4-diaminobutyrate decarboxylase: A6035_06730.
Cadaverine + FADH2 + Oxygen <=> N-Hydroxycadaverine + FAD + H2O (R13598, EC 1.14.13.-). Catalysed by putrescine/cadaverine/1,3-diaminopropane N-hydroxylase: A6035_06725.
